# Carbohydrate metabolism > starch metabolism

Organism: Prasinoderma coloniale
Source: MapMan bin assignment (PLAZA 5.0)

Carbohydrate metabolism > starch metabolism > biosynthesis (12):
PRCOL_00000831 PRCOL_00002406 PRCOL_00002606 PRCOL_00002756 PRCOL_00002794 PRCOL_00004329 PRCOL_00004697 PRCOL_00006156 PRCOL_00006280 PRCOL_00006347 PRCOL_00006594 PRCOL_00006967

Carbohydrate metabolism > starch metabolism > degradation (11):
PRCOL_00000768, PRCOL_00000902, PRCOL_00001049, PRCOL_00002423, PRCOL_00003870, PRCOL_00004468, PRCOL_00004977, PRCOL_00005137, PRCOL_00006523, PRCOL_00006748, PRCOL_00006963

Identifier: 3.2
Parent bin: Carbohydrate metabolism
Child terms with annotated genes: Carbohydrate metabolism > starch metabolism > biosynthesis (12); Carbohydrate metabolism > starch metabolism > degradation (11)
